D-glycero-D-manno-heptose 7-phosphate biosynthesis in Caballeronia arvi

Class: Carbohydrate biosynthesis. Proteins placed by automatic annotation (unreviewed entries).

Sub-pathway: D-glycero-alpha-D-manno-heptose 7-phosphate and D-glycero-beta-D-manno-heptose 7-phosphate from sedoheptulose 7-phosphate
Step 1 of 1: D-sedoheptulose-7-phosphate isomerase (EC 5.3.1.28). Genes: gmhA (AWB74_01704, A0A158HEL8)
  2 D-sedoheptulose 7-phosphate = D-glycero-alpha-D-manno-heptose 7-phosphate + D-glycero-beta-D-manno-heptose 7-phosphate [RHEA:27489]
